Chloroalkane and chloroalkene degradation - Actinomadura graeca
KEGG pathway agra00625
Organism: Actinomadura graeca (Prokaryotes > Bacteria > Actinomycetota > Actinomadura)
Genes are placed on KEGG's reference pathway by orthology. The organism may not use every step.
Only part of this genome's gene assignments is listed here.
Class: Metabolism > Xenobiotics biodegradation and metabolism

Reactions:
- Chloroacetaldehyde => Chloroacetic acid. Chloroacetaldehyde + NAD+ + H2O <=> Chloroacetic acid + NADH + H+ (R05286, EC 1.2.1.3). Catalysed by aldehyde dehydrogenase (NAD+): AGRA3207_001914, AGRA3207_005401.
- trans-3-Chloroallyl aldehyde => trans-3-Chloroacrylic acid. trans-3-Chloroallyl aldehyde + H2O <=> trans-3-Chloroacrylic acid + 2 H+ (R05237, EC 1.2.1.3). Catalysed by aldehyde dehydrogenase (NAD+): AGRA3207_001914, AGRA3207_005401.
- cis-3-Chloroallyl aldehyde => cis-3-Chloroacrylic acid. cis-3-Chloroallyl aldehyde + H2O <=> cis-3-Chloroacrylic acid + 2 H+ (R05238, EC 1.2.1.3). Catalysed by aldehyde dehydrogenase (NAD+): AGRA3207_001914, AGRA3207_005401.
